Drug metabolism - other enzymes in Bacteroides stercorirosoris (metagenomic species pangenome msp_1737)
Subsystem of Gut microbiome atlas model msp_1737, a genome-scale metabolic model of Bacteroides stercorirosoris (metagenomic species pangenome msp_1737). It holds 11 reactions.
The model file names no subsystems; reactions are grouped by the subsystem or pathway that their identifiers have in BiGG, VMH, KEGG or MetaCyc, so a group may be only a fragment of its pathway.

reaction | equation | compartment | EC | gene rule | PMID
5'-deoxy-5-fluorocytidine aminohydrolase | NH3 + Doxifluridine → H2O + H+ + 5'-Deoxy-5-fluorocytidine | cytosol | 3.5.4.5 | - | -
5-fluorouridine:phosphate alpha-D-ribosyltransferase | Ribose 1-phosphate + 5-FU ⇌ Phosphate + H+ + 5-Fluorouridine | cytosol | 2.4.2.3 | - | -
ATP:5-fluorouridine 5'-phosphotransferase | ATP + 5-Fluorouridine ⇌ ADP + 5-Fluorouridine monophosphate | cytosol | 2.7.1.48 | - | -
5-fluorouridine monophosphate:diphosphate | PRPP + 5-FU → PPi + 5-Fluorouridine monophosphate | cytosol | 2.4.2.10 | - | -
ATP:5-fluorodeoxyuridine 5'-phosphotransferase | ATP + Floxuridine → ADP + 5-Fluorodeoxyuridine monophosphate | cytosol | 2.7.1.21 | - | -
6-thioinosine 5'-monophosphate:diphosphate | PRPP + Mercaptopurine ⇌ PPi + 6-Thioinosine 5'-monophosphate | cytosol | 2.4.2.8 | - | -
6-thioinosine 5'-monophosphate:NAD+ oxidoreductase | H2O + NAD + 6-Thioinosine 5'-monophosphate ⇌ NADH + H+ + 6-Thioxanthine 5'-monophosphate | cytosol | 1.1.1.205 | - | -
6-methylthiopurine 5'-monophosphate ribonucleotide:diphosphate | PRPP + 6-Methylmercaptopurine → PPi + 6-Methylthioinosine-5'-monophosphate | cytosol | 2.4.2.8 | - | -
6-thioguanosine monophosphate:diphosphate | PRPP + Thioguanine ⇌ PPi + 6-Thioguanosine monophosphate | cytosol | 2.4.2.8 | - | -
6-thioxanthine 5'-monophosphate:L-glutamine amido-ligase | PPi + AMP + L-Glutamate + H+ + 6-Thioguanosine monophosphate → H2O + ATP + L-Glutamine + 6-Thioxanthine 5'-monophosphate | cytosol | 6.3.5.2 | - | -
SN38 glucuronide glucuronosohydrolase | H2O + SN-38G → Glucuronate + SN-38 | cytosol | 3.2.1.31 | - | -